Organism: Labilithrix luteola. Proteins placed by automatic annotation (unreviewed entries).

Other members. Genes: AKJ09_10132 (A0A0K1QCJ6)

Pathway: phosphatidylethanolamine biosynthesis (phospholipid metabolism) in Labilithrix luteola.
